Organism: Rattus norvegicus (translated from human by orthology)

Regulation collected from pathway and interaction resources:
- Phosphorylation at Thr154 by Prkaca [PhosphoSite]

Target: Park7
Identifier: O88767
Protein name: Parkinson disease protein 7 homolog